Organism: Streptomyces hoynatensis. Proteins placed by automatic annotation (unreviewed entries).

Sub-pathway: acetyl-CoA from acetate
Step 1 of 2: acetate kinase (EC 2.7.2.1). Genes: ackA (D7294_17525, A0A3A9YYU5)
  acetate + ATP = acetyl phosphate + ADP [RHEA:11352]
Step 2 of 2: phosphate acetyltransferase (EC 2.3.1.8). Genes: D7294_17520 (A0A3A9YXX7)
  acetyl-CoA + phosphate = acetyl phosphate + CoA [RHEA:19521]

Pathway: acetyl-CoA biosynthesis (metabolic intermediate biosynthesis) in Streptomyces hoynatensis.
